CDP-diacylglycerol biosynthesis in Tsukamurella pulmonis

Class: Phospholipid metabolism. Proteins placed by automatic annotation (unreviewed entries).

Sub-pathway: CDP-diacylglycerol from sn-glycerol 3-phosphate
Step 3 of 3: phosphatidate cytidylyltransferase (EC 2.7.7.41). Genes: SAMN04489765_1933 (A0A1H1DXF4)
  a 1,2-diacyl-sn-glycero-3-phosphate + CTP + H(+) = a CDP-1,2-diacyl-sn-glycerol + diphosphate [RHEA:16229]
